Viral life cycle - HIV-1 - Crocuta crocuta (spotted hyena)
KEGG pathway ccru03250
Organism: Crocuta crocuta (spotted hyena) (Eukaryotes > Animals > Mammals > Carnivora)
Derived from the reference map by orthology, which does not show that the pathway is active here.
Only part of this genome's gene assignments is listed here.
Class: Genetic Information Processing > Information processing in viruses

Interactions and regulation (reference wiring, genes placed by orthology):
- HGS binds TSG101.
- TNPO3 binds CPSF7/CPSF6.
- CPSF7/CPSF6 binds TNPO3.

Genes:
- FURIN (144240023): furin [K01349; EC 3.4.21.75]
- 144242390: C-C chemokine receptor type 5 [K04180]
- CXCR4 (144218042): C-X-C chemokine receptor type 4 [K04189]
- EP300 (144226488): E1A/CREB-binding protein [K04498; EC 2.3.1.48]
- CREBBP (144230418): E1A/CREB-binding protein [K04498; EC 2.3.1.48]
- KAT2B (144220606): histone acetyltransferase [K06062; EC 2.3.1.48]
- KAT2A (144244063): histone acetyltransferase [K06062; EC 2.3.1.48]
- CD4 (144227479): T-cell surface glycoprotein CD4 [K06454]
- BST2 (144242388): bone marrow stromal cell antigen 2 [K06731]
- PIN1 (144234610): peptidyl-prolyl cis-trans isomerase NIMA-interacting 1 [K09578; EC 5.2.1.8]
- MAP1B (144228121): microtubule-associated protein 1 [K10429]
- MAP1A (144231907): microtubule-associated protein 1 [K10429]
- MAP1S (144242158): microtubule-associated protein 1 [K10429]
- SMARCB1 (144216534): SWI/SNF-related matrix-associated actin-dependent regulator of chromatin subfamily B member 1 [K11648]
- HGS (144225306): hepatocyte growth factor-regulated tyrosine kinase substrate [K12182]
- TSG101 (144229142): ESCRT-I complex subunit TSG101 [K12183]
- XPO1 (144233486): exportin-1 [K14290]
- NUP153 (144236355): nuclear pore complex protein Nup153 [K14296]
- CPSF7 (144218769): cleavage and polyadenylation specificity factor subunit 6/7 [K14398]
- CPSF6 (144240871): cleavage and polyadenylation specificity factor subunit 6/7 [K14398]
- MX1 (144243504): interferon-induced GTP-binding protein Mx [K14754]
- SUPT4H1 (144216235): transcription elongation factor SPT4 [K15171]
- SUPT5H (144239536): transcription elongation factor SPT5 [K15172]
- NELFA (144220278): negative elongation factor A [K15179]
- CCNT2 (144218052): cyclin T [K15188]
- CCNT1 (144222715): cyclin T [K15188]
- TNPO3 (144237064): transportin-3 [K15436]
- BICD2 (144239775): protein bicaudal D [K18739]
- BICD1 (144240210): protein bicaudal D [K18739]
- SAMHD1 (144243715): deoxynucleoside triphosphate triphosphohydrolase SAMHD1 [K22544; EC 3.1.5.-]
- 144221854: MyoD family inhibitor domain-containing protein [K27688]
